DNA replication in Alteromonas portus

Class: Genetic information processing. Proteins placed by automatic annotation (unreviewed entries).

Member: ribonucleoside-diphosphate reductase (EC 1.17.4.1). Genes: nrdA (E5672_07835, A0A4U0ZI04)
  a 2'-deoxyribonucleoside 5'-diphosphate + [thioredoxin]-disulfide + H2O = a ribonucleoside 5'-diphosphate + [thioredoxin]-dithiol [RHEA:23252]
Other members. Genes: nrdB (E5672_07840, A0A4V5NNG9)
